One subsystem of EMBL GEMs Pseudomonas lutea DSM 17257, a genome-scale metabolic model of Pseudomonas lutea DSM 17257: 4 reactions and 6 genes.
The model file names no subsystems; reactions are grouped by the subsystem or pathway that their identifiers have in BiGG, VMH, KEGG or MetaCyc, so a group may be only a fragment of its pathway.

1. Glycolate oxidase, EC 1.1.3.15
   Glycolate + O2 -> Glyoxylate + Hydrogen peroxide  (cytosol)
   Genes: WP_037009182.1 and WP_037009184.1 and WP_037009186.1

2. Glyoxylate oxidase
   Glyoxylate + H2O + NAD+ -> 2 H+ + NADH + Oxalate  (cytosol)
   Genes: WP_037014166.1

3. Glyoxylate dehydrogenase, EC 1.2.3.5
   Glyoxylate + H2O + O2 -> H+ + Hydrogen peroxide + Oxalate  (cytosol)
   Genes: WP_037010693.1

4. Glycine oxidase, EC 1.4.3.19, 1.4.3.3
   Glycine + H2O + O2 -> Glyoxylate + Hydrogen peroxide + Ammonium  (cytosol)
   Genes: WP_037015384.1

Subsystem: Glyoxylate and dicarboxylate metabolism